# Inositol phosphate metabolism - Kaistia sp. 32K
KEGG pathway kai00562
Organism: Kaistia sp. 32K (Prokaryotes > Bacteria > Alphaproteobacteria > Kaistia)
Genes are placed on KEGG's reference pathway by orthology. The organism may not use every step.
Class: Metabolism > Carbohydrate metabolism

Reactions:
- 1D-myo-Inositol 3-phosphate => myo-Inositol. 1D-myo-Inositol 3-phosphate + H2O <=> myo-Inositol + Orthophosphate (R01187, EC 3.1.3.25). Catalysed by myo-inositol-1(or 4)-monophosphatase: K32_00060, suhB (K32_09160), K32_11280, K32_16070, K32_35630, accG_1 (K32_41750), accG_2 (K32_43520).
- Inositol 1-phosphate => myo-Inositol. Inositol 1-phosphate + H2O <=> myo-Inositol + Orthophosphate (R01185, EC 3.1.3.25). Catalysed by myo-inositol-1(or 4)-monophosphatase: K32_00060, suhB, K32_11280, K32_16070, K32_35630, accG_1, accG_2.
- myo-Inositol <=> 2,4,6/3,5-Pentahydroxycyclohexanone. myo-Inositol + NAD+ <=> 2,4,6/3,5-Pentahydroxycyclohexanone + NADH + H+ (R01183, EC 1.1.1.18). Catalysed by myo-inositol 2-dehydrogenase / D-chiro-inositol 1-dehydrogenase: K32_31410.
- 2,4,6/3,5-Pentahydroxycyclohexanone <=> 3D-3,5/4-Trihydroxycyclohexane-1,2-dione. 2,4,6/3,5-Pentahydroxycyclohexanone <=> 3D-3,5/4-Trihydroxycyclohexane-1,2-dione + H2O (R02782, EC 4.2.1.44). Catalysed by inosose dehydratase: K32_06800, iolE (K32_31490).
- 3D-3,5/4-Trihydroxycyclohexane-1,2-dione => 5-Deoxy-D-glucuronate. 3D-3,5/4-Trihydroxycyclohexane-1,2-dione + H2O <=> 5-Deoxy-D-glucuronate (R08603, EC 3.7.1.22). Catalysed by 3D-(3,5/4)-trihydroxycyclohexane-1,2-dione acylhydrolase (decyclizing): K32_31480.
- 5-Deoxy-D-glucuronate <=> 2-Deoxy-5-keto-D-gluconic acid (R08503, EC 5.3.1.30). Catalysed by 5-deoxy-glucuronate isomerase: K32_31500.
- 2-Deoxy-5-keto-D-gluconic acid => 2-Deoxy-5-keto-D-gluconic acid 6-phosphate. 2-Deoxy-5-keto-D-gluconic acid + ATP <=> 2-Deoxy-5-keto-D-gluconic acid 6-phosphate + ADP (R05661, EC 2.7.1.92). Catalysed by 5-dehydro-2-deoxygluconokinase: K32_31470.
- 3-Oxopropanoate => Acetyl-CoA. 3-Oxopropanoate + CoA + NAD+ <=> Acetyl-CoA + CO2 + NADH + H+ (R00705, EC 1.2.1.18, 1.2.1.27). Catalysed by malonate-semialdehyde dehydrogenase (acetylating) / methylmalonate-semialdehyde dehydrogenase: bauC (K32_02350).
- 3-Oxopropanoate => Acetyl-CoA. 3-Oxopropanoate + CoA + NADP+ <=> Acetyl-CoA + CO2 + NADPH + H+ (R00706, EC 1.2.1.18). Catalysed by malonate-semialdehyde dehydrogenase (acetylating) / methylmalonate-semialdehyde dehydrogenase: bauC.
- Glycerone phosphate => D-Glyceraldehyde 3-phosphate. D-Glyceraldehyde 3-phosphate <=> Glycerone phosphate (R01015, EC 5.3.1.1). Catalysed by triosephosphate isomerase (TIM): tpiA (K32_18590).
- myo-Inositol 4-phosphate => myo-Inositol. myo-Inositol 4-phosphate + H2O <=> myo-Inositol + Orthophosphate (R01186, EC 3.1.3.25). Catalysed by myo-inositol-1(or 4)-monophosphatase: K32_00060, suhB, K32_11280, K32_16070, K32_35630, accG_1, accG_2.
- 1D-chiro-Inositol <=> 1-Keto-D-chiro-inositol. 1D-chiro-Inositol + NAD+ <=> 1-Keto-D-chiro-inositol + NADH + H+ (R09951, EC 1.1.1.369). Catalysed by myo-inositol 2-dehydrogenase / D-chiro-inositol 1-dehydrogenase: K32_31410.
